Aromatic Compounds Degradation, B Ketoadipate pathway in Arhodomonas aquaeolei DSM 8974
Subsystem of EMBL GEMs Arhodomonas aquaeolei DSM 8974, a genome-scale metabolic model of Arhodomonas aquaeolei DSM 8974. It holds 8 reactions and 7 genes.
The model file names no subsystems; reactions are grouped by the subsystem or pathway that their identifiers have in BiGG, VMH, KEGG or MetaCyc, so a group may be only a fragment of its pathway.

1. Benzoate 1,2-dioxygenase (BZ12DOX), EC 1.14.12.10
   H+ + NADH + O2 + Benzoate -> NAD+ + Cis-1,2-Dihydroxycyclohexa-3,5-diene-1-carboxylate  (cytosol)
   Genes: WP_018717614.1 and WP_018718775.1

2. 1,2-dihydrodihydroxybenzoate dehydrogenase (BZDIOLDH), EC 1.3.1.25
   NAD+ + Cis-1,2-Dihydroxycyclohexa-3,5-diene-1-carboxylate -> CO2 + NADH + Catechol  (cytosol)

3. Vanillateoxygen oxidoreductase  demethylating (VNTDM), EC 1.14.13.82
   H+ + NADH + O2 + Vanillate -> Formaldehyde + H2O + NAD+ + 3,4-Dihydroxybenzoate  (cytosol)
   Genes: WP_018719558.1 and WP_018719559.1

4. Protocatechuate 3 4 dioxygenase (PCADYOX), EC 1.13.11.3
   O2 + 3,4-Dihydroxybenzoate -> 2 H+ + Cis,cis-Butadiene-1,2,4-tricarboxylate  (cytosol)

5. MUCCY kt (MUCCY_kt), EC 5.5.1.2
   H+ + Cis,cis-Butadiene-1,2,4-tricarboxylate -> 4-Carboxymuconolactone  (cytosol)

6. 4CMLCL kt (4CMLCL_kt), EC 4.1.1.44
   H+ + 4-Carboxymuconolactone -> CO2 + 5-Oxo-4,5-dihydrofuran-2-acetate  (cytosol)
   Genes: WP_018716808.1

7. 3-oxoadipate enol-lactone hydrolase (OXOAEL), EC 3.1.1.24
   H2O + 5-Oxo-4,5-dihydrofuran-2-acetate -> H+ + 3-Oxoadipate  (cytosol)
   Genes: WP_018719463.1 or WP_084594117.1

8. 3-oxoadipate CoA-transferase (3OADPCOAT), EC 2.8.3.6
   Succinyl-CoA + 3-Oxoadipate -> 3-Oxoadipyl-CoA + Succinate  (cytosol)